# Starch and sucrose metabolism - Pontimonas salivibrio
KEGG pathway psai00500
Organism: Pontimonas salivibrio (Prokaryotes > Bacteria > Actinomycetota > Pontimonas)
Projected from a reference pathway through KEGG orthologs, so not all of it need apply to this organism.
Only part of this genome's gene assignments is listed here.
Class: Metabolism > Carbohydrate metabolism

## Reactions
D-Glucose 1-phosphate => ADP-glucose. ATP + D-Glucose 1-phosphate <=> Diphosphate + ADP-glucose (R00948, EC 2.7.7.27). Catalysed by glucose-1-phosphate adenylyltransferase: C3B54_111037.
D-Glucose 1-phosphate => UDP-glucose. UTP + D-Glucose 1-phosphate <=> Diphosphate + UDP-glucose (R00289, EC 2.7.7.9). Catalysed by UTP--glucose-1-phosphate uridylyltransferase: C3B54_11447.
D-Glucose => D-Glucose 6-phosphate. ATP + D-Glucose <=> ADP + D-Glucose 6-phosphate (R00299, EC 2.7.1.2). Catalysed by glucokinase: C3B54_11963.
D-Glucose 6-phosphate <=> D-Fructose 6-phosphate (R00771, EC 5.3.1.9). Catalysed by glucose-6-phosphate isomerase: C3B54_111051.
Cellobiose => D-Glucose. Cellobiose + H2O <=> 2 D-Glucose (R00306, EC 3.2.1.21). Catalysed by beta-glucosidase: C3B54_11546.
Cellodextrin => Cellobiose + D-Glucose. Cellodextrin + (n-2) H2O <=> (n-2) D-Glucose + Cellobiose (R02887, EC 3.2.1.21). Catalysed by beta-glucosidase: C3B54_11546.
Starch <=> Dextrin + Maltose (R02112, EC 3.2.1.1). Catalysed by maltose alpha-D-glucosyltransferase / alpha-amylase: C3B54_111033.
Maltose <=> alpha,alpha-Trehalose (R01557, EC 5.4.99.16). Catalysed by maltose alpha-D-glucosyltransferase / alpha-amylase: C3B54_111033.
Maltodextrin => Maltose. Maltodextrin + H2O <=> Maltose (R11262, EC 3.2.1.1). Catalysed by maltose alpha-D-glucosyltransferase / alpha-amylase: C3B54_111033.
D-Fructose => D-Fructose 6-phosphate. ATP + D-Fructose <=> ADP + D-Fructose 6-phosphate (R00760, EC 2.7.1.4). Catalysed by fructokinase: C3B54_111010.
beta-D-Glucoside => D-Glucose. beta-D-Glucoside + H2O <=> D-Glucose + ROH (R03527, EC 3.2.1.21). Catalysed by beta-glucosidase: C3B54_11546.
